Entner-Doudoroff pathway in Actinomadura harenae

Class: Carbohydrate metabolism. Proteins placed by automatic annotation (unreviewed entries).

Member: phosphogluconate dehydratase (EC 4.2.1.12). Genes: edd (EBO15_22250, A0A3M2M008)
  6-phospho-D-gluconate = 2-dehydro-3-deoxy-6-phospho-D-gluconate + H2O [RHEA:17277]
